Organism: Lolium perenne
Source: MapMan bin assignment (PLAZA 5.0)

Genes assigned to this bin (2):
- V3.Lp_chr1_0G5156
- V3.Lp_chr5_0G3572

MapMan bin: Protein homeostasis > ubiquitin-proteasome system > 26S proteasome > 20S core particle > beta-type components > component beta type-2
Identifier: 19.2.5.1.2.2
Parent bin: Protein homeostasis > ubiquitin-proteasome system > 26S proteasome > 20S core particle > beta-type components
